Proline degradation in Candidatus Protofrankia datiscae Dg1

Genome GCF_000177615.2 (Actinomycetota); 2 of 2 orthologous groups present.

- AdhE, Succinate-semialdehyde dehydrogenase (COG1012; EC 1.2.1.16): FSYMDG_RS04235 (WP_043602939.1, 480 aa), FSYMDG_RS04690 (WP_013872439.1, 476 aa), FSYMDG_RS05460 (WP_013872596.1, 549 aa), FSYMDG_RS07030 (WP_043605264.1, 522 aa), FSYMDG_RS09190 (WP_013873273.1, 465 aa), FSYMDG_RS09925 (WP_013873392.1, 486 aa), FSYMDG_RS10160 (WP_013873436.1, 503 aa), FSYMDG_RS13365 (WP_013873968.1, 481 aa), FSYMDG_RS17195 (WP_013874665.1, 505 aa)
  (1) succinate semialdehyde + NADP(+) + H2O = succinate + NADPH + 2 H(+). (2) succinate semialdehyde + NAD(+) + H2O = succinate + NADH + 2 H(+)
- PutA, Proline dehydrogenase (COG0506; EC 1.5.5.2): FSYMDG_RS23465 (WP_013875208.1, 428 aa)
  L-proline + a quinone = (S)-1-pyrroline-5-carboxylate + a quinol + H(+)
